Organism: Carpinus fangiana
Source: MapMan bin assignment (PLAZA 5.0)

Genes assigned to this bin (1):
- Cfa004574

MapMan bin: Solute transport > carrier-mediated transport > plastidial iron permease (PIC1)
Identifier: 24.2.24
Parent bin: Solute transport > carrier-mediated transport
